Pathway: Phosphotransferase system (PTS) - Enterococcus dispar
KEGG pathway eds02060
Organism: Enterococcus dispar (Prokaryotes > Bacteria > Bacilli > Enterococcus)
Genes are placed on KEGG's reference pathway by orthology. The organism may not use every step.
Class: Environmental Information Processing > Membrane transport

The phosphoenolpyruvate (PEP)-dependent phosphotransferase system (PTS) is a major mechanism used by bacteria for uptake of carbohydrates, particularly hexoses, hexitols, and disaccharides, where the source of energy is from PEP. The PTS consists of two general components, enzyme I (EI) and histidine phosphocarrier protein (HPr), and of membrane-bound sugar specific permeases (enzymes II). Each enzyme II (EII) complex consists of one or two hydrophobic integral membrane domains (domains C and D) and two hydrophilic domains (domains A and B). EII complexes may exist as distinct proteins or as a single multidomain protein. The PTS catalyzes the uptake of carbohydrates and their conversion into their respective phosphoesters during transport. There are four successive phosphoryl transfers in the PTS. Initial autophosphorylation of EI, using PEP as a substrate, is followed by transfer of the phosphoryl group from EI to HPr. EIIA catalyzes the self-phosphoryl transfer from HPr after which the phosphoryl group is transferred to histidine or cysteine residues of EIIB. The sugar is transported through the membrane-bound EIIC and is phosphorylated by the appropriate sugar-specific EIIB.

Interactions and regulation (reference wiring, genes placed by orthology)
  ptsP activates PML78_02130 [ptsH] by phosphorylation.
  PML78_02130 [ptsH] activates PML78_07160 [crr]/PML78_07800 [crr], nagE, the complex of malX/PML78_03950 [malX]/PML78_07780 [malX] + PML78_07160 [crr]/PML78_07800 [crr], PML78_00450 [bglF] group (PML78_00450 [bglF], PML78_03125 [bglF], PML78_07650 [bglF], PML78_12930 [bglF]), the complex of treP + PML78_07160 [crr]/PML78_07800 [crr], the complex of PML78_10275 [lacE]/PML78_11045 [lacE] + PML78_05225 [lacF]/PML78_10270 [lacF]/PML78_11040 [lacF], the complex of celB/PML78_02925 [celB] + PML78_02935 [celA] group (PML78_02935 [celA], PML78_03305 [celA], PML78_03920 [celA], PML78_12005 [celA]) + PML78_02930 [celC]/PML78_03910 [celC], the complex of PML78_03590 [manZ]/PML78_07275 [manZ] + PML78_03595 [manY]/PML78_07280 [manY] + PML78_03600 [manX]/PML78_03605 [manX], the complex of agaV + PML78_10890 [agaE] + PML78_10885 [agaW] + PML78_10870 [agaF], PML78_10870 [agaF], PML78_05620 [srlB], the complex of PML78_06855 [gatB] + PML78_06850 [gatC] + PML78_06860 [gatA] and the complex of PML78_01590 [gfrD]/PML78_06750 [gfrD] + PML78_01595 [gfrC]/PML78_06755 [gfrC] + PML78_01600 [gfrB]/PML78_06760 [gfrB] + PML78_01605 [gfrA]/PML78_06765 [gfrA] by phosphorylation.
  PML78_07160 [crr]/PML78_07800 [crr] is linked to D-Glucose 6-phosphate (relation type not given).
  The complex of PML78_03590 [manZ]/PML78_07275 [manZ] + PML78_03595 [manY]/PML78_07280 [manY] + PML78_03600 [manX]/PML78_03605 [manX] is linked to D-Mannose 6-phosphate (relation type not given).
  nagE is linked to N-Acetyl-D-glucosamine 6-phosphate (relation type not given).
  The complex of malX/PML78_03950 [malX]/PML78_07780 [malX] + PML78_07160 [crr]/PML78_07800 [crr] is linked to Maltose 6'-phosphate/D-Glucose 6-phosphate (relation type not given).
  The complex of PML78_01590 [gfrD]/PML78_06750 [gfrD] + PML78_01595 [gfrC]/PML78_06755 [gfrC] + PML78_01600 [gfrB]/PML78_06760 [gfrB] + PML78_01605 [gfrA]/PML78_06765 [gfrA] is linked to Fructoselysine 6-phosphate/Glucoselysine-6-phosphate (relation type not given).
  PML78_00450 [bglF] group is linked to Arbutin 6-phosphate/Salicin 6-phosphate (relation type not given).
  PML78_07160 [crr]/PML78_07800 [crr] is linked to Arbutin 6-phosphate/Salicin 6-phosphate/6-Phospho-beta-D-glucosyl-(1,4)-D-glucose (relation type not given).
  PML78_10870 [agaF] is linked to D-Galactosamine 6-phosphate (relation type not given).
  The complex of agaV + PML78_10890 [agaE] + PML78_10885 [agaW] + PML78_10870 [agaF] is linked to N-Acetyl-D-galactosamine 6-phosphate (relation type not given).
  PML78_07160 [crr]/PML78_07800 [crr] is linked to N-Acetylmuramic acid 6-phosphate (relation type not given).
  The complex of treP + PML78_07160 [crr]/PML78_07800 [crr] is linked to alpha,alpha'-Trehalose 6-phosphate (relation type not given).
  The complex of PML78_06855 [gatB] + PML78_06850 [gatC] + PML78_06860 [gatA] is linked to Galactitol 1-phosphate (relation type not given).
  PML78_05620 [srlB] is linked to Sorbitol 6-phosphate (relation type not given).
  The complex of PML78_10275 [lacE]/PML78_11045 [lacE] + PML78_05225 [lacF]/PML78_10270 [lacF]/PML78_11040 [lacF] is linked to Lactose 6'-phosphate (relation type not given).
  The complex of celB/PML78_02925 [celB] + PML78_02935 [celA] group + PML78_02930 [celC]/PML78_03910 [celC] is linked to N,N'-Diacetylchitobiose 6'-phosphate/6-Phospho-beta-D-glucosyl-(1,4)-D-glucose (relation type not given).
  PML78_02130 [ptsH] activates PML78_00855 [fruA]/PML78_04995 [fruB] by phosphorylation.
  D-Glucose is linked to PML78_07160 [crr]/PML78_07800 [crr] (relation type not given).
  D-Mannose is linked to the complex of PML78_03590 [manZ]/PML78_07275 [manZ] + PML78_03595 [manY]/PML78_07280 [manY] + PML78_03600 [manX]/PML78_03605 [manX] (relation type not given).
  pfkB is linked to beta-D-Fructose 1,6-bisphosphate (relation type not given).
  N-Acetyl-D-glucosamine is linked to nagE (relation type not given).
  Maltose/D-Glucose is linked to the complex of malX/PML78_03950 [malX]/PML78_07780 [malX] + PML78_07160 [crr]/PML78_07800 [crr] (relation type not given).
  Fructoselysine/Glucoselysine is linked to the complex of PML78_01590 [gfrD]/PML78_06750 [gfrD] + PML78_01595 [gfrC]/PML78_06755 [gfrC] + PML78_01600 [gfrB]/PML78_06760 [gfrB] + PML78_01605 [gfrA]/PML78_06765 [gfrA] (relation type not given).
  Arbutin/Salicin is linked to PML78_00450 [bglF] group (relation type not given).
  Arbutin/Salicin/Cellobiose is linked to PML78_07160 [crr]/PML78_07800 [crr] (relation type not given).
  N-Acetyl-D-galactosamine is linked to the complex of agaV + PML78_10890 [agaE] + PML78_10885 [agaW] + PML78_10870 [agaF] (relation type not given).
  D-Galactosamine is linked to PML78_10870 [agaF] (relation type not given).
  alpha,alpha-Trehalose is linked to the complex of treP + PML78_07160 [crr]/PML78_07800 [crr] (relation type not given).
  N-Acetylmuramate is linked to PML78_07160 [crr]/PML78_07800 [crr] (relation type not given).
  D-Sorbitol is linked to PML78_05620 [srlB] (relation type not given).
  Galactitol is linked to the complex of PML78_06855 [gatB] + PML78_06850 [gatC] + PML78_06860 [gatA] (relation type not given).
  Lactose is linked to the complex of PML78_10275 [lacE]/PML78_11045 [lacE] + PML78_05225 [lacF]/PML78_10270 [lacF]/PML78_11040 [lacF] (relation type not given).
  Cellobiose/Chitobiose is linked to the complex of celB/PML78_02925 [celB] + PML78_02935 [celA] group + PML78_02930 [celC]/PML78_03910 [celC] (relation type not given).

Genes
  ptsP (PML78_02125): phosphoenolpyruvate--protein phosphotransferase [K08483; EC 2.7.3.9]
  PML78_02130: phosphocarrier protein HPr [K02784]
  PML78_07160: PTS glucose transporter subunit IIA [K02777; EC 2.7.1.-]
  PML78_07800: PTS glucose transporter subunit IIA [K02777; EC 2.7.1.-]
  nagE (PML78_04310): N-acetylglucosamine-specific PTS transporter subunit IIBC [K02804; EC 2.7.1.193]
  PML78_03950: PTS transporter subunit EIIC [K02791; EC 2.7.1.199, 2.7.1.208]
  malX (PML78_07150): maltose/glucose-specific PTS transporter subunit IIBC [K02791; EC 2.7.1.199, 2.7.1.208]
  PML78_07780: PTS transporter subunit EIIC [K02791; EC 2.7.1.199, 2.7.1.208]
  PML78_05525: PTS transporter subunit IIBC [K20108; EC 2.7.1.208]
  PML78_00450: PTS transporter subunit EIIC [K02757; EC 2.7.1.-]
  PML78_03125: beta-glucoside-specific PTS transporter subunit IIABC [K02757; EC 2.7.1.-]
  PML78_07650: beta-glucoside-specific PTS transporter subunit IIABC [K02757; EC 2.7.1.-]
  PML78_12930: beta-glucoside-specific PTS transporter subunit IIABC [K02757; EC 2.7.1.-]
  PML78_11330: glucose PTS transporter subunit IIA [K02750; EC 2.7.1.208, 2.7.1.-]
  treP (PML78_06875): PTS system trehalose-specific EIIBC component [K02819; EC 2.7.1.201]
  PML78_05225: PTS lactose/cellobiose transporter subunit IIA [K02786; EC 2.7.1.207]
  PML78_10270: PTS lactose/cellobiose transporter subunit IIA [K02786; EC 2.7.1.207]
  PML78_11040: PTS lactose/cellobiose transporter subunit IIA [K02786; EC 2.7.1.207]
  PML78_10275: lactose-specific PTS transporter subunit EIIC [K02788; EC 2.7.1.207]
  PML78_11045: PTS lactose transporter subunit IIBC [K02788; EC 2.7.1.207]
  PML78_02930: PTS lactose/cellobiose transporter subunit IIA [K02759; EC 2.7.1.196, 2.7.1.205]
  PML78_03910: PTS cellobiose transporter subunit IIA [K02759; EC 2.7.1.196, 2.7.1.205]
  PML78_02935: PTS sugar transporter subunit IIB [K02760; EC 2.7.1.196, 2.7.1.205]
  PML78_03305: PTS sugar transporter subunit IIB [K02760; EC 2.7.1.196, 2.7.1.205]
  PML78_03920: PTS cellobiose transporter subunit IIB [K02760; EC 2.7.1.196, 2.7.1.205]
  PML78_12005: PTS sugar transporter subunit IIB [K02760; EC 2.7.1.196, 2.7.1.205]
  PML78_02925: PTS sugar transporter subunit IIC [K02761]
  celB (PML78_03900): PTS cellobiose transporter subunit IIC [K02761]
  celB (PML78_12010): PTS cellobiose transporter subunit IIC [K02761]
  PML78_03600: mannose/fructose/sorbose PTS transporter subunit IIB [K02794; EC 2.7.1.191]
  PML78_03605: mannose/fructose/sorbose PTS transporter subunit IIB [K02794; EC 2.7.1.191]
  PML78_03595: PTS mannose/fructose/sorbose transporter subunit IIC [K02795]
  PML78_07280: PTS sugar transporter subunit IIC [K02795]
  PML78_03590: PTS system mannose/fructose/sorbose family transporter subunit IID [K02796]
  PML78_07275: PTS system mannose/fructose/sorbose family transporter subunit IID [K02796]
  PML78_01605: PTS fructose transporter subunit IIA [K19506; EC 2.7.1.-]
  PML78_06765: PTS mannose transporter subunit IIA [K19506; EC 2.7.1.-]
  PML78_01600: PTS sugar transporter subunit IIB [K19507; EC 2.7.1.-]
  PML78_06760: PTS sugar transporter subunit IIB [K19507; EC 2.7.1.-]
  PML78_01595: PTS sugar transporter subunit IIC [K19508]
  PML78_06755: PTS sugar transporter subunit IIC [K19508]
  PML78_01590: PTS system mannose/fructose/sorbose family transporter subunit IID [K19509]
  PML78_06750: PTS system mannose/fructose/sorbose family transporter subunit IID [K19509]
  PML78_10870: PTS sugar transporter subunit IIA [K02744; EC 2.7.1.-]
  agaV (PML78_10880): PTS N-acetylgalactosamine transporter subunit IIB [K02745; EC 2.7.1.-]
  PML78_10885: PTS sugar transporter subunit IIC [K02746]
  PML78_10890: PTS system mannose/fructose/sorbose family transporter subunit IID [K02747]
  PML78_05620: PTS glucitol/sorbitol transporter subunit IIA [K02781; EC 2.7.1.198]
  PML78_06860: PTS sugar transporter subunit IIA [K02773; EC 2.7.1.200]
  PML78_06855: PTS sugar transporter subunit IIB [K02774; EC 2.7.1.200]
  PML78_06850: PTS galactitol transporter subunit IIC [K02775]
  PML78_00855: fructose-specific PTS transporter subunit EIIC [K02770; EC 2.7.1.202]
  PML78_04995: fructose PTS transporter subunit IIA [K02768; EC 2.7.1.202]
  pfkB (PML78_00860): 1-phosphofructokinase [K00882; EC 2.7.1.56]
